L-valine degradation in Paraburkholderia silviterrae

Class: Amino-acid degradation. Proteins placed by automatic annotation (unreviewed entries).

Member: 3-hydroxyisobutyrate dehydrogenase (EC 1.1.1.31). Genes: mmsB (EYW47_26730, A0A4R5M408)
  3-hydroxy-2-methylpropanoate + NAD(+) = 2-methyl-3-oxopropanoate + NADH + H(+) [RHEA:17681]
